EMBL GEMs Anaerosphaera aminiphila DSM 21120: Lipids
Organism: Anaerosphaera aminiphila DSM 21120
4 reactions and 2 genes.
The model file names no subsystems; reactions are grouped by the subsystem or pathway that their identifiers have in BiGG, VMH, KEGG or MetaCyc, so a group may be only a fragment of its pathway.

1. Acetyl CoA C acyltransferase  decanoyl CoA, EC 2.3.1.16
   Acetyl-CoA + Decanoyl CoA <=> 3-Oxododecanoyl-CoA + Coenzyme A  (cytosol)

2. Acetyl CoA C acyltransferase  dodecanoyl CoA
   Acetyl-CoA + Dodecanoyl CoA n C120CoA <=> 3-Oxotetradecanoyl-CoA + Coenzyme A  (cytosol)

3. Acyl CoA dehydrogenase  decanoyl CoA, EC 1.1.1, 1.3.99.3
   Nicotinamide adenine dinucleotide + Decanoyl CoA <=> Trans-Dec-2-enoyl-CoA + H+ + Nicotinamide adenine dinucleotide - reduced  (cytosol)
   Genes: WP_073183397.1 or WP_073184079.1

4. Acyl CoA dehydrogenase  dodecanoyl CoA
   Nicotinamide adenine dinucleotide + Dodecanoyl CoA n C120CoA <=> H+ + Nicotinamide adenine dinucleotide - reduced + Trans Dodec 2 enoyl CoA  (cytosol)
   Genes: WP_073183397.1 or WP_073184079.1